Organism: Mus musculus (translated from human by orthology)

Regulation collected from pathway and interaction resources:
1. Ar (Androgen receptor) regulates transcription of [this gene product] [HTRIdb; PMID 20610535]
2. Foxp3 (Forkhead box protein P3) regulates transcription of [this gene product] [HTRIdb; PMID 20554955]
3. Binding partners, no direction known: Ewsr1 [HPRD, SPIKE; PMID 16189514, 17145710]; Ppp1ca [HINT, IntAct, Lit-BM-17; PMID 19389623, 22321011, 33961781, 26186194]; Ppp1cc [HINT, Lit-BM-17; PMID 21382349, 23080069, 24366813, 33961781, 26186194]

Target: Cnst
Identifier: Q8CBC4
Protein name: Consortin